Chloroalkane and chloroalkene degradation in unclassified Lachnoclostridium (metagenomic species pangenome msp_0591)
Subsystem of Gut microbiome atlas model msp_0591, a genome-scale metabolic model of unclassified Lachnoclostridium (metagenomic species pangenome msp_0591). It holds 5 reactions.
The model file names no subsystems; reactions are grouped by the subsystem or pathway that their identifiers have in BiGG, VMH, KEGG or MetaCyc, so a group may be only a fragment of its pathway.

1. 1,2-Dichloroethane halidohydrolase, EC 3.8.1.5
   H2O + Dutch liquid <-> H+ + Cl- + 2-Chloroethanol  (cytosol)

2. trans-1,3-Dichloropropene chlorohydrolase, EC 3.8.1.5
   H2O + trans-1,3-Dichloropropene <-> H+ + Cl- + trans-3-Chloro-2-propene-1-ol  (cytosol)

3. cis-1,3-Dichloropropene chlorohydrolase, EC 3.8.1.5
   H2O + cis-1,3-Dichloropropene <-> H+ + Cl- + cis-3-Chloro-2-propene-1-ol  (cytosol)

4. cis-3-Chloro-2-propene-1-ol:NAD+ oxidoreductase, EC 1.1.1.1
   NAD + cis-3-Chloro-2-propene-1-ol <-> NADH + H+ + cis-3-Chloroallyl aldehyde  (cytosol)

5. trans-3-Chloro-2-propene-1-ol:NAD+ oxidoreductase, EC 1.1.1.1
   NAD + trans-3-Chloro-2-propene-1-ol <-> NADH + H+ + 3-Chloroallyl aldehyde  (cytosol)